# Vesicle trafficking > post-Golgi trafficking > clathrin coated vesicle (CCV) machinery > AP-2 cargo adaptor complex > large subunit beta (AP1/2B)

Organism: Magnolia biondii
Source: MapMan bin assignment (PLAZA 5.0)

Genes assigned to this bin (3):
- MBI07_g21076_MAGBIO
- MBI10_g48086_MAGBIO
- MBI10_g48303_MAGBIO

Identifier: 22.3.1.3.2
Parent bin: Vesicle trafficking > post-Golgi trafficking > clathrin coated vesicle (CCV) machinery > AP-2 cargo adaptor complex
